Target: Dennd10
Organism: Rattus norvegicus (translated from human by orthology)
Evidence: text mining, prediction, high-throughput screens or automatic expansion of pathway diagrams; not curated as such by hand
Identifier: F1LNS2

Text-mined or predicted regulation:
1. Transcription factors without a cited paper, each regulates transcription of Dennd10: A6KC47, E2f4, Ets1, Hnf4a, Tal1 [PAZAR, DoRothEA confidence D]; Atf4, Bach2, Brf2, Irf1 [ReMap, DoRothEA confidence D]